Carbamoyl phosphate degradation in Geosporobacter ferrireducens

Class: Metabolic intermediate metabolism. Proteins placed by automatic annotation (unreviewed entries).

Sub-pathway: CO(2) and NH(3) from carbamoyl phosphate
Step 1 of 1: carbamate kinase (EC 2.7.2.2). Genes: Gferi_11655 (A0A1D8GH07)
  hydrogencarbonate + NH4(+) + ATP = carbamoyl phosphate + ADP + H2O + H(+) [RHEA:10152]
